# C5-Branched dibasic acid metabolism - Thalassomonas viridans
KEGG pathway tvd00660
Organism: Thalassomonas viridans (Prokaryotes > Bacteria > other Gammaproteobacteria > Thalassomonas)
Genes are placed on KEGG's reference pathway by orthology. The organism may not use every step.
Class: Metabolism > Carbohydrate metabolism

[Isoleucine biosynthesis, pyruvate => 2-oxobutanoate (module M00535, partly present)]
1) Pyruvate => (R)-2-Methylmalate. Reaction R07399. No gene is listed for this step.
2) (R)-2-Methylmalate <=> 2-Methylmaleate. (R)-2-Methylmalate <=> 2-Methylmaleate + H2O (R03896, EC 4.2.1.35). Catalysed by 3-isopropylmalate/(R)-2-methylmalate dehydratase large subunit: leuC (SG34_023305); 3-isopropylmalate/(R)-2-methylmalate dehydratase small subunit: leuD (SG34_023310).
3) 2-Methylmaleate <=> D-erythro-3-Methylmalate. 2-Methylmaleate + H2O <=> D-erythro-3-Methylmalate (R03898, EC 4.2.1.35). Catalysed by 3-isopropylmalate/(R)-2-methylmalate dehydratase large subunit: leuC; 3-isopropylmalate/(R)-2-methylmalate dehydratase small subunit: leuD.
4) D-erythro-3-Methylmalate <=> 2-Oxobutanoate. 2-Oxobutanoate + CO2 + NADH + H+ <=> D-erythro-3-Methylmalate + NAD+ (R00994, EC 1.1.1.85). Catalysed by 3-isopropylmalate dehydrogenase: leuB (SG34_023300).

[Further reactions]
  Pyruvate => (S)-2-Acetolactate. (S)-2-Acetolactate + CO2 <=> 2 Pyruvate (R00226, EC 2.2.1.6). Catalysed by acetolactate synthase I/II/III large subunit: SG34_000850, SG34_011355, SG34_011535, SG34_018100, SG34_018220; acetolactate synthase I/III small subunit: ilvN (SG34_018225); acetolactate synthase II small subunit: ilvM (SG34_000855).
  Itaconate <=> Itaconyl-CoA. ATP + Itaconate + CoA <=> ADP + Orthophosphate + Itaconyl-CoA (R02404, EC 6.2.1.5). Catalysed by succinyl-CoA synthetase alpha subunit: sucD (SG34_009270); succinyl-CoA synthetase beta subunit: sucC (SG34_009265).
